A KEGG organism pathway
Organism: Niallia circulans (Prokaryotes > Bacteria > Bacilli > Niallia)
Projected from a reference pathway through KEGG orthologs, so not all of it need apply to this organism.

## Interactions and regulation (reference wiring, genes placed by orthology)
* Key: -> activation, -| inhibition, => induced expression, =| repressed expression, --- binding, -+- dissociation, ..> indirect effect, -/- lost interaction, ... state change.
* C2I06_11980 [luxS] is linked to R-THMF (relation type not given)
* C2I06_16905 [spo0F] -> spo0A (phosphorylation)
* C2I06_10805 [spo0B] -> spo0A (phosphorylation)
* C2I06_16985 [nisK] -> C2I06_16980 [nisR] (phosphorylation)
* C2I06_16980 [nisR] => C2I06_16985 [nisK]; C2I06_16980 [nisR]; C2I06_16965 [nisF]; C2I06_16970 [nisE]; C2I06_16975 [nisG]

## Genes
* C2I06_11980: S-ribosylhomocysteine lyase [K07173; EC 4.4.1.21]
* C2I06_05305: RNA chaperone Hfq [K03666]
* C2I06_06870: anthranilate synthase component I [K01657; EC 4.1.3.27]
* C2I06_06865: aminodeoxychorismate/anthranilate synthase component II [K01658; EC 4.1.3.27]
* C2I06_04215: glutamate decarboxylase [K01580; EC 4.1.1.15]
* C2I06_13835: hypothetical protein [K02055]
* C2I06_14770: ABC transporter substrate-binding protein [K02055]
* C2I06_13820: hypothetical protein [K02053]
* C2I06_14785: ABC transporter permease [K02053]
* C2I06_13825: hypothetical protein [K02054]
* C2I06_14780: ABC transporter permease [K02054]
* C2I06_14790: ABC transporter ATP-binding protein [K02052]
* C2I06_13830: ABC transporter ATP-binding protein [K02052]
* C2I06_17525: ethanolamine utilization protein EutJ [K01999]
* C2I06_23100: branched-chain amino acid ABC transporter substrate-binding protein [K01999]
* C2I06_17520: branched-chain amino acid ABC transporter permease [K01997]
* C2I06_23105: branched-chain amino acid ABC transporter permease [K01997]
* C2I06_17515: branched-chain amino acid ABC transporter permease [K01998]
* C2I06_23110: branched-chain amino acid ABC transporter permease [K01998]
* livG (C2I06_17510): high-affinity branched-chain amino acid ABC transporter ATP-binding protein LivG [K01995]
* C2I06_23115: ABC transporter ATP-binding protein [K01995]
* C2I06_17505: ABC transporter ATP-binding protein [K01996]
* C2I06_23120: ABC transporter ATP-binding protein [K01996]
* C2I06_11215: long-chain fatty acid--CoA ligase [K01897; EC 6.2.1.3]
* ribD (C2I06_12280): bifunctional diaminohydroxyphosphoribosylaminopyrimidine deaminase/5-amino-6-(5-phosphoribosylamino)uracil reductase RibD [K11752; EC 3.5.4.26, 1.1.1.193]
* C2I06_20185: EamA-like transporter family protein [K09936]
* C2I06_20195: EamA-like transporter family protein [K09936]
* C2I06_22040: hypothetical protein [K07813]
* C2I06_17940: peptide ABC transporter substrate-binding protein [K15580]
* C2I06_00630: ABC transporter substrate-binding protein [K15580]
* C2I06_17755: peptide ABC transporter substrate-binding protein [K15580]
* C2I06_00635: ABC transporter permease [K15581]
* C2I06_17750: ABC transporter permease [K15581]
* C2I06_00640: ABC transporter permease [K15582]
* C2I06_17745: ABC transporter permease [K15582]
* C2I06_17740: ABC transporter ATP-binding protein [K15583]
* C2I06_00645: ABC transporter ATP-binding protein [K10823]
* C2I06_17735: peptide ABC transporter ATP-binding protein [K10823]
* C2I06_22175: oligopeptide-binding protein AppA [K02035]
* C2I06_04010: hypothetical protein [K02035]
* C2I06_22165: ABC transporter permease [K02033]
* C2I06_04020: peptide ABC transporter permease [K02033]
* C2I06_22170: ABC transporter permease [K02034]
* C2I06_04015: ABC transporter permease [K02034]
* C2I06_22990: ABC transporter permease [K02034]
* C2I06_22155: ABC transporter ATP-binding protein [K02031]
* C2I06_04025: ABC transporter ATP-binding protein [K02031]
* C2I06_22160: dipeptide ABC transporter ATP-binding protein [K02032]
* C2I06_20645: oligopeptide ABC transporter ATP-binding protein OppF [K02032]
* C2I06_05865: membrane protein insertase YidC [K03217]
* C2I06_18680: OxaA precursor [K03217]
* C2I06_00195: transcriptional regulator [K02250]
* C2I06_15430: competence protein [K02250]
* C2I06_10705: protein translocase subunit SecDF [K12257]
* C2I06_19355: preprotein translocase subunit SecE [K03073]
* C2I06_13320: preprotein translocase subunit SecG [K03075]
* C2I06_19530: preprotein translocase subunit SecY [K03076]
* yajC (C2I06_10730): preprotein translocase subunit YajC [K03210]
* C2I06_13795: preprotein translocase subunit SecA [K03070; EC 7.4.2.8]
* C2I06_03305: signal recognition particle-docking protein FtsY [K03110]
* C2I06_03360: signal recognition particle protein [K03106; EC 3.6.5.4]
* C2I06_14070: DNA-binding response regulator [K07692]
* C2I06_16905: response regulator [K02490]
* C2I06_10805: sporulation protein [K06375; EC 2.7.-.-]
* spo0A (C2I06_09045): sporulation transcription factor Spo0A [K07699]
* C2I06_14555: hypothetical protein [K20480]
* C2I06_16985: sensor histidine kinase [K20487; EC 2.7.13.3]
* C2I06_16980: DNA-binding response regulator [K20488]
* C2I06_16965: lantibiotic ABC transporter ATP-binding protein [K20490]
* C2I06_16970: lantibiotic immunity ABC transporter MutE/EpiE family permease subunit [K20491]
* C2I06_16975: lantibiotic immunity ABC transporter MutG family permease subunit [K20492]

Name of this pathway: Quorum sensing - Niallia circulans
KEGG pathway bcir02024
Class: Cellular Processes > Cellular community - prokaryotes

Quorum sensing (QS) is a regulatory system that allows bacteria to share information about cell density and adjust gene expression accordingly. All QS bacteria produce and release chemical signal molecules called autoinducers (AIs) that increase in concentration as a function of cell density. The most commonly studied AIs belong to one of the following three categories: acylated homoserine lactones, also referred to as AI-1, used by Gram-negative bacteria; peptide signals, used by Gram-positive bacteria; and AI-2, used by both Gram-negative and Gram-positive bacteria. QS can be divided into at least 4 steps: production of AIs by the bacterial cell; release of AIs, either actively or passively, into the surrounding environment; recognition of AIs by specific receptors; and leading to changes in gene regulation once they exceed a threshold concentration. The processes controlled by QS include virulence, competence, conjugation, antibiotic production, motility, sporulation, and biofilm formation.
